4-aminobutanoate degradation in Aspergillus fijiensis CBS 313.89

Class: Amino-acid degradation. Proteins placed by automatic annotation (unreviewed entries).

Member: succinate-semialdehyde dehydrogenase (NAD(+)) (EC 1.2.1.24); succinate-semialdehyde dehydrogenase [NAD(P)(+)] (EC 1.2.1.16); succinate-semialdehyde dehydrogenase (NADP(+)) (EC 1.2.1.79). Genes: BO72DRAFT_428755 (A0A8G1W1Y6)
  succinate semialdehyde + NAD(+) + H2O = succinate + NADH + 2 H(+) [RHEA:13217]
  succinate semialdehyde + NADP(+) + H2O = succinate + NADPH + 2 H(+) [RHEA:13213]
